Gut microbiome atlas model msp_0747: Pyruvate metabolism
Organism: unclassified Oscillospiraceae (metagenomic species pangenome msp_0747)
9 reactions.
The model file names no subsystems; reactions are grouped by the subsystem or pathway that their identifiers have in BiGG, VMH, KEGG or MetaCyc, so a group may be only a fragment of its pathway.

- 2 Cytochrome c3+ + L-Lactate → Pyruvate + 2 H+ + 2 Cytochrome c2+ in the cytosol. (S)-Lactate:ferricytochrome-c 2-oxidoreductase (EC 1.1.2.3), no gene assigned.
- NAD + L-Malate ⇌ NADH + CO2 + Pyruvate in the cytosol. (S)-Malate:NADP+ oxidoreductase(oxaloacetate-decarboxylating) (EC 1.1.1.38, 1.1.1.39, 1.1.1.40, 4.1.1.3), no gene assigned.
- NADP + L-Malate ⇌ NADPH + CO2 + Pyruvate in the cytosol. (S)-Malate:NADP+ oxidoreductase(oxaloacetate-decarboxylating) (EC 1.1.1.38, 1.1.1.39, 1.1.1.40, 4.1.1.3), no gene assigned.
- NADH + Pyruvate + H+ → NAD + D-Lactate in the cytosol. (R)-Lactate:NAD+ oxidoreductase (EC 1.1.1.28), no gene assigned.
- PPi + AMP + Phosphoenolpyruvate → ATP + Phosphate + Pyruvate + H+ in the cytosol. ATP:pyruvate,orthophosphate phosphotransferase (EC 2.7.9.1), no gene assigned.
- Oxaloacetate + H+ → CO2 + Pyruvate in the cytosol. Oxaloacetate carboxy-lyase (EC 4.1.1.3), no gene assigned.
- H2O + (R)-S-Lactoylglutathione → GSH + H+ + D-Lactate in the cytosol. S-(2-Hydroxyacyl)glutathione hydrolase (EC 3.1.2.6), no gene assigned.
- (R)-S-Lactoylglutathione → GSH + 2-Oxopropanal in the cytosol. (R)-S-Lactoylglutathione methylglyoxal-lyase (isomerizing) (EC 4.4.1.5), no gene assigned.
- NADH + H+ + 2-Oxopropanal → NAD + D-Lactaldehyde in the cytosol. (R)-Lactaldehyde:NAD+ oxidoreductase (EC 1.1.1.78, 1.1.1.79, 1.1.1.21), no gene assigned.